A KEGG organism pathway
Organism: Streptomyces ambofaciens (Prokaryotes > Bacteria > Actinomycetota > Streptomyces)
Projected from a reference pathway through KEGG orthologs, so not all of it need apply to this organism.

Reactions:
- Dolichyl phosphate D-mannose + [Protein]-L-serine <=> Dolichyl phosphate + G13027 (R07620, EC 2.4.1.109). Catalysed by dolichyl-phosphate-mannose-protein mannosyltransferase: SAM23877_3201.

The pathway described above: Other types of O-glycan biosynthesis - Streptomyces ambofaciens
KEGG pathway samb00514
Class: Metabolism > Glycan biosynthesis and metabolism

O-linked glycosylation is the attachment of monosaccharides to the hydroxyl groups of amino acids, mostly serine and threonine, and is found in eukaryotes, archaea and bacteria. O-glycans exhibit diverse types of modifications where the innermost monosaccharide is N-acetylgalactosamine (map00512), mannose in mammals (map00515), and others (this map) including N-acetylglucosamine, fucose, glucose, galactose, mannose in yeast and arabinose in plants.
